Clusters of the STRING functional association network
Organism: Arachis hypogaea
Each line gives the genes, then the name.

A0A444WNL5, Ahy_B10g100490, Ahy_B10g105625, Ahy_B10g105992, Ahy_B09g094562, Ahy_B09g095473, Ahy_B08g089094, Ahy_B08g089097, Ahy_B07g086809, Ahy_B06g080173, Ahy_B06g084939, Ahy_B06g085832, Ahy_B05g078816, Ahy_B04g071855, Ahy_B04g073565, Ahy_B03g063842, Ahy_B02g058044, Ahy_A10g046982, Ahy_A10g047242, Ahy_A08g041046, Ahy_A08g041049, Ahy_A06g026684, Ahy_A06g027010, Ahy_A06g029884, Ahy_A06g030708, Ahy_A05g023241, Ahy_A04g017594, Ahy_A04g018451, Ahy_A02g005514, Ahy_A01g001685 -> Mixed, incl. Acyl-coenzyme A thioesterase 13, and Macromolecule depalmitoylation
A0A444WNL5, Ahy_B10g105625, Ahy_B10g105992, Ahy_B09g095473, Ahy_B08g089094, Ahy_B07g086809, Ahy_B06g080173, Ahy_B06g084939, Ahy_B05g078816, Ahy_B04g071855, Ahy_B04g073565, Ahy_B02g058044, Ahy_A10g047242, Ahy_A06g026684, Ahy_A06g027010, Ahy_A06g029884, Ahy_A05g023241, Ahy_A04g017594, Ahy_A04g018451, Ahy_A02g005514, Ahy_A01g001685 -> Mixed, incl. Acyl-coenzyme A thioesterase 13, and Macromolecule depalmitoylation
Ahy_B10g105625, Ahy_B10g105992, Ahy_B08g089094, Ahy_B07g086809, Ahy_B06g084939, Ahy_B04g073565, Ahy_B02g058044, Ahy_A10g047242, Ahy_A06g027010, Ahy_A06g029884, Ahy_A05g023241, Ahy_A04g017594, Ahy_A04g018451, Ahy_A02g005514, Ahy_A01g001685 -> Mixed, incl. Acyl-coenzyme A thioesterase 13, and Saccharopine dehydrogenase NADP binding domain
Ahy_B06g084939, Ahy_B04g073565, Ahy_A10g047242, Ahy_A06g027010, Ahy_A06g029884, Ahy_A02g005514, Ahy_A01g001685 -> Macromolecule depalmitoylation, and Hotdog acyl-CoA thioesterase (ACOT)-type domain
Ahy_B08g089097, Ahy_B06g085832, Ahy_B03g063842, Ahy_A10g046982, Ahy_A08g041049, Ahy_A06g030708 -> Mixed, incl. Phenylacetic acid degradation-related domain, and SHC SH2 domain-binding protein 1-like
Ahy_B10g103857, Ahy_B08g093764, Ahy_B03g068529, Ahy_A10g048963, Ahy_A08g039620, Ahy_A05g024912 -> START domain, and Protein ENHANCED DISEASE RESISTANCE 2-like
Ahy_B09g095860, Ahy_B08g089978, Ahy_B08g092137, Ahy_B06g081012, Ahy_B06g082604, Ahy_B04g069192, Ahy_B03g068704, Ahy_A09g045472, Ahy_A08g040565, Ahy_A07g037073, Ahy_A06g027373, Ahy_A06g028455, Ahy_A04g017083, Ahy_A04g021449, Ahy_A03g014024, Ahy_A03g013985, Ahy_A02g005524 -> Heparan-alpha-glucosaminide N-acetyltransferase, catalytic domain, and Alpha-N-acetylglucosaminidase
Ahy_B09g095860, Ahy_B08g089978, Ahy_B08g092137, Ahy_B06g081012, Ahy_B06g082604, Ahy_B04g069192, Ahy_B03g068704, Ahy_A09g045472, Ahy_A08g040565, Ahy_A04g021449, Ahy_A03g013985, Ahy_A02g005524 -> Alpha-N-acetylglucosaminidase, and Heparan-alpha-glucosaminide N-acetyltransferase, catalytic domain
Ahy_B08g089978, Ahy_B08g092137, Ahy_B04g069192, Ahy_B03g068704, Ahy_A09g045472, Ahy_A02g005524 -> Alpha-N-acetylglucosaminidase, and Heparan-alpha-glucosaminide N-acetyltransferase, catalytic domain
Ahy_B05g075802, Ahy_B05g075888, Ahy_B04g068919, Ahy_B03g068314, Ahy_A09g041719, Ahy_A08g039797, Ahy_A05g022548, Ahy_A04g017112, Ahy_A04g021662, Ahy_A03g011080 -> Mixed, incl. dGTPase activity, and Pentatricopeptide repeat-containing protein THA8L-like
Ahy_B04g068919, Ahy_A09g041719, Ahy_A04g017112, Ahy_A04g021662, Ahy_A03g011080 -> HD-associated domain, and START domain
Ahy_B05g075802, Ahy_B05g075888, Ahy_B03g068314, Ahy_A08g039797, Ahy_A05g022548 -> dGTPase activity, and Pentatricopeptide repeat-containing protein THA8L-like
Ahy_B10g101084, Ahy_B10g106135, Ahy_A09g042730, Ahy_B09g099865, Ahy_B09g100098, Ahy_B08g089386, Ahy_B08g089387, Ahy_B08g089644, Ahy_B08g091104, Ahy_B08g092239, Ahy_B08g094326, Ahy_B07g087604, Ahy_B01g054923, Ahy_B01g055381, Ahy_A10g047139, Ahy_A09g042327, Ahy_A09g043125, Ahy_A08g039023, Ahy_A08g039121, Ahy_A08g040746, Ahy_A08g040892, Ahy_A07g034021, Ahy_A05g023024, Ahy_A03g015360, Ahy_A01g001223, Ahy_A01g001880, Ahy_A01g003331 -> Mostly uncharacterized, incl. Serine/Arginine-related protein 53, and Regulation of viral process
Ahy_B10g101084, Ahy_B10g106135, Ahy_A09g042730, Ahy_B09g100098, Ahy_B08g089644, Ahy_B08g094326, Ahy_B07g087604, Ahy_B01g054923, Ahy_A10g047139, Ahy_A09g042327, Ahy_A09g043125, Ahy_A08g039023, Ahy_A08g039121, Ahy_A08g040746, Ahy_A03g015360, Ahy_A01g001880, Ahy_A01g003331 -> Mixed, incl. Serine/Arginine-related protein 53, and Regulation of viral process
Ahy_A09g042730, Ahy_B09g100098, Ahy_B08g089644, Ahy_B07g087604, Ahy_A09g042327, Ahy_A08g040746 -> Mixed, incl. Regulation of viral process, and Zinc finger, RING-H2-type
Ahy_B10g106135, Ahy_B08g094326, Ahy_A10g047139, Ahy_A09g043125, Ahy_A08g039023, Ahy_A03g015360, Ahy_A01g001880 -> Mixed, incl. Six-bladed beta-propeller, TolB-like, and Hydrogen peroxide
Ahy_B09g099865, Ahy_B08g089386, Ahy_B08g089387, Ahy_A08g040892, Ahy_A07g034021, Ahy_A05g023024 -> Glycosyltransferase BC10-like, and Pentatricopeptide repeat-containing protein At4g14850-like, plant
A0A444WN02, A0A444WW38, Ahy_B10g100773, Ahy_B10g101210, Ahy_B10g105219, Ahy_B10g105763, Ahy_B10g105769, Ahy_B09g094487, Ahy_B09g096796, Ahy_B09g100198, Ahy_B05g074114, Ahy_B05g076931, Ahy_B05g079262, Ahy_B03g061806, Ahy_B03g062021, Ahy_B02g058615, Ahy_B01g051511, Ahy_B01g055416, Ahy_B01g056595, Ahy_A10g047463, Ahy_A10g047900, Ahy_A10g047902, Ahy_A10g050857, Ahy_A10g051273, Ahy_A09g042250, Ahy_A08g037589, Ahy_A08g038188, Ahy_A08g038539, Ahy_A08g041160, Ahy_A07g031381, Ahy_A07g032100, Ahy_A07g033394, Ahy_A07g034588, Ahy_A07g035014, Ahy_A07g035015, Ahy_A07g036574, Ahy_A05g022084, Ahy_A05g022078, Ahy_A05g024042, Ahy_A05g025074, Ahy_A04g017462, Ahy_A04g018491, Ahy_A03g010153, Ahy_A03g010356, Ahy_A03g010748, Ahy_A03g012355, Ahy_A02g005256, Ahy_A02g005255, Ahy_A02g006145, Ahy_A02g009543, Ahy_A01g004136, MFT -> MADS MEF2-like, and Floricaula/leafy protein
A0A444WN02, Ahy_B10g100773, Ahy_B10g101210, Ahy_B10g105219, Ahy_B10g105763, Ahy_B10g105769, Ahy_B09g094487, Ahy_B09g096796, Ahy_B09g100198, Ahy_B05g074114, Ahy_B05g076931, Ahy_B05g079262, Ahy_B03g061806, Ahy_B03g062021, Ahy_B01g051511, Ahy_B01g055416, Ahy_B01g056595, Ahy_A10g047463, Ahy_A10g047900, Ahy_A10g047902, Ahy_A10g050857, Ahy_A10g051273, Ahy_A08g037589, Ahy_A08g038188, Ahy_A08g038539, Ahy_A08g041160, Ahy_A07g031381, Ahy_A07g032100, Ahy_A07g033394, Ahy_A07g034588, Ahy_A07g035014, Ahy_A07g035015, Ahy_A07g036574, Ahy_A05g022084, Ahy_A05g022078, Ahy_A05g024042, Ahy_A04g017462, Ahy_A04g018491, Ahy_A03g010153, Ahy_A03g010356, Ahy_A03g010748, Ahy_A03g012355, Ahy_A02g005256, Ahy_A02g005255, Ahy_A02g009543, Ahy_A01g004136, MFT -> MADS MEF2-like, and Floricaula/leafy protein
A0A444WN02, Ahy_B10g100773, Ahy_B10g105219, Ahy_B10g105763, Ahy_B10g105769, Ahy_B09g094487, Ahy_B09g096796, Ahy_B05g074114, Ahy_B05g076931, Ahy_B05g079262, Ahy_B03g061806, Ahy_B03g062021, Ahy_B01g051511, Ahy_B01g055416, Ahy_B01g056595, Ahy_A10g047463, Ahy_A10g047900, Ahy_A10g047902, Ahy_A10g050857, Ahy_A10g051273, Ahy_A08g037589, Ahy_A08g038188, Ahy_A08g038539, Ahy_A08g041160, Ahy_A07g031381, Ahy_A07g032100, Ahy_A07g034588, Ahy_A07g035014, Ahy_A07g035015, Ahy_A07g036574, Ahy_A05g022084, Ahy_A05g022078, Ahy_A05g024042, Ahy_A04g017462, Ahy_A04g018491, Ahy_A03g010153, Ahy_A03g010356, Ahy_A03g012355, Ahy_A02g005256, Ahy_A02g009543, Ahy_A01g004136 -> MADS MEF2-like, and Floricaula/leafy protein
A0A444WN02, Ahy_B10g100773, Ahy_B10g105219, Ahy_B10g105763, Ahy_B10g105769, Ahy_B09g094487, Ahy_B05g074114, Ahy_B05g076931, Ahy_B03g061806, Ahy_B01g051511, Ahy_A10g047463, Ahy_A10g047900, Ahy_A10g047902, Ahy_A10g051273, Ahy_A08g037589, Ahy_A08g038188, Ahy_A07g031381, Ahy_A07g034588, Ahy_A07g035014, Ahy_A07g035015, Ahy_A07g036574, Ahy_A05g022084, Ahy_A05g024042, Ahy_A04g017462, Ahy_A03g010153, Ahy_A02g009543, Ahy_A01g004136 -> MADS MEF2-like
A0A444WN02, Ahy_B10g105763, Ahy_B10g105769, Ahy_B09g094487, Ahy_B05g074114, Ahy_B03g061806, Ahy_A10g047463, Ahy_A10g047902, Ahy_A10g051273, Ahy_A08g037589, Ahy_A08g038188, Ahy_A07g031381, Ahy_A07g034588, Ahy_A07g035014, Ahy_A07g035015, Ahy_A05g022084, Ahy_A03g010153, Ahy_A02g009543 -> MADS MEF2-like
A0A444WN02, Ahy_B09g094487, Ahy_B05g074114, Ahy_B03g061806, Ahy_A10g051273, Ahy_A08g037589, Ahy_A08g038188, Ahy_A07g031381, Ahy_A07g034588, Ahy_A07g035014, Ahy_A07g035015, Ahy_A03g010153 -> Stamen formation, and MADS MEF2-like
A0A444WN02, Ahy_B03g061806, Ahy_A10g051273, Ahy_A08g037589, Ahy_A08g038188, Ahy_A07g031381, Ahy_A03g010153 -> MADS MEF2-like
Ahy_B10g100773, Ahy_B01g051511, Ahy_A07g036574, Ahy_A04g017462, Ahy_A01g004136 -> K-box region
Ahy_B03g062021, Ahy_A10g050857, Ahy_A08g038539, Ahy_A08g041160, Ahy_A03g010356, Ahy_A03g012355 -> Floricaula/leafy protein, and MADS MEF2-like
Ahy_B10g101210, Ahy_B09g100198, Ahy_A07g033394, Ahy_A03g010748, Ahy_A02g005255, MFT -> Positive regulation of seed germination, and MADS MEF2-like
A0A444WP38, Ahy_B10g104635, Ahy_B09g097486, Ahy_B09g100035, Ahy_B09g100043, Ahy_B07g087691, Ahy_B07g087967, Ahy_B06g082598, Ahy_B05g076483, Ahy_B05g079059, Ahy_B04g073434, Ahy_B03g062077, Ahy_B03g063401, Ahy_B02g059279, Ahy_A10g050853, Ahy_A09g042256, Ahy_A09g042248, Ahy_A07g031887, Ahy_A07g033096, Ahy_A07g033097, Ahy_A05g022213, Ahy_A04g018288, Ahy_A04g018855 -> Transcription factor, MADS-box
Ahy_B09g097486, Ahy_B09g100035, Ahy_B07g087967, Ahy_B06g082598, Ahy_B05g076483, Ahy_B05g079059, Ahy_B04g073434, Ahy_B03g062077, Ahy_B03g063401, Ahy_B02g059279, Ahy_A10g050853, Ahy_A09g042248, Ahy_A07g031887, Ahy_A07g033097, Ahy_A05g022213, Ahy_A04g018288, Ahy_A04g018855 -> Transcription factor, MADS-box
Ahy_B09g100035, Ahy_B07g087967, Ahy_B06g082598, Ahy_B05g076483, Ahy_B05g079059, Ahy_B04g073434, Ahy_B03g062077, Ahy_B03g063401, Ahy_B02g059279, Ahy_A07g031887, Ahy_A07g033097, Ahy_A05g022213 -> Megasporocyte nucleus, and Transcription factor, MADS-box
Ahy_B07g087967, Ahy_B06g082598, Ahy_B05g076483, Ahy_B05g079059, Ahy_B03g063401 -> Mixed, incl. Megasporocyte nucleus, and Serine/Arginine-related protein 53
A0A444WRG0, A0A444WSW0, Ahy_B10g105104, Ahy_B09g094511, Ahy_B05g079541, Ahy_B04g069847, Ahy_B04g069841, Ahy_B04g069844, Ahy_B04g069903, Ahy_B04g073235, Ahy_B03g062117, Ahy_B03g063140, Ahy_B03g067830, Ahy_B01g054959, Ahy_A06g029711, Ahy_A06g029704, Ahy_A04g017618, Ahy_A03g010439, Ahy_A03g010467, Ahy_A03g010473, Ahy_A03g010437, Ahy_A03g011479, Ahy_A03g011701, Ahy_A03g011700, Ahy_A03g016292, Ahy_A02g005817, Ahy_A02g005819, Ahy_A02g005818, Ahy_A01g001657, Ahy_A01g004284, Ahy_A01g004807 -> Berberine/berberine-like, and Hydrogen peroxide
A0A444WRG0, A0A444WSW0, Ahy_B10g105104, Ahy_B09g094511, Ahy_B05g079541, Ahy_B04g069847, Ahy_B04g069841, Ahy_B04g069844, Ahy_B04g069903, Ahy_B03g062117, Ahy_B03g063140, Ahy_B03g067830, Ahy_A06g029711, Ahy_A04g017618, Ahy_A03g010439, Ahy_A03g010467, Ahy_A03g010473, Ahy_A03g010437, Ahy_A03g011479, Ahy_A03g011701, Ahy_A03g011700, Ahy_A03g016292, Ahy_A02g005817, Ahy_A01g004284, Ahy_A01g004807 -> Berberine/berberine-like, and Peroxidases heam-ligand binding site
A0A444WP38, Ahy_B10g104635, Ahy_B09g100043, Ahy_B07g087691, Ahy_A09g042256, Ahy_A07g033096 -> Megasporocyte nucleus, and MADS MEF2-like
A0A444WSW0, Ahy_B10g105104, Ahy_B09g094511, Ahy_B04g069847, Ahy_B04g069841, Ahy_B04g069844, Ahy_B04g069903, Ahy_B03g063140, Ahy_B03g067830, Ahy_A04g017618, Ahy_A03g010439, Ahy_A03g010467, Ahy_A03g010473, Ahy_A03g010437, Ahy_A03g011479, Ahy_A03g016292, Ahy_A02g005817, Ahy_A01g004284, Ahy_A01g004807 -> Berberine/berberine-like, and Peroxidases heam-ligand binding site
Ahy_B03g067484, Ahy_B02g061532, Ahy_B01g055074, Ahy_A03g016015, Ahy_A03g016564 -> Regulation of short-day photoperiodism, flowering, and Positive regulation of embryonic development
Ahy_B10g105104, Ahy_B09g094511, Ahy_B04g069847, Ahy_B04g069841, Ahy_B03g063140, Ahy_B03g067830, Ahy_A04g017618, Ahy_A03g010473, Ahy_A03g010437, Ahy_A02g005817, Ahy_A01g004284 -> Berberine/berberine-like, and Peroxidases heam-ligand binding site
Ahy_B04g069841, Ahy_B03g063140, Ahy_B03g067830, Ahy_A03g010473, Ahy_A02g005817, Ahy_A01g004284 -> Berberine/berberine-like, and Cell wall polysaccharide catabolic process
Ahy_B09g100034, Ahy_B05g075645, Ahy_A09g045100, Ahy_A03g011283, Ahy_A01g004267 -> MADS SRF-like, and Megasporocyte nucleus
Ahy_B10g104936, Ahy_B07g088582, Ahy_B01g051506, Ahy_A10g048155, Ahy_A10g048159, Ahy_A07g031378, Ahy_A06g030246 -> Protein EMBRYONIC FLOWER 1, and Rad18, zinc finger UBZ4-type
